Glycine biosynthesis in Nocardia terpenica

Class: Amino-acid biosynthesis. Proteins placed by automatic annotation (unreviewed entries).

Sub-pathway: glycine from L-serine
Step 1 of 1: glycine hydroxymethyltransferase (EC 2.1.2.1). Genes: glyA (AWN90_00555, A0A161XDD1)
  (6R)-5,10-methylene-5,6,7,8-tetrahydrofolate + glycine + H2O = (6S)-5,6,7,8-tetrahydrofolate + L-serine [RHEA:15481]
